Organism: Hordeum vulgare
Source: PlantRegMap
Method: promoter scan with the factor's binding motif, no further support

Genes with the motif in their promoter (341):
MLOC_74642, MLOC_60784, MLOC_63657, MLOC_53948, MLOC_65183, MLOC_75893, MLOC_7906, MLOC_59654, MLOC_36565, MLOC_69156, MLOC_10478, MLOC_65675, MLOC_45114, MLOC_53725, MLOC_65828, MLOC_58359, MLOC_74653, MLOC_47205, MLOC_72062, MLOC_51377, MLOC_44945, MLOC_39458, MLOC_35785, MLOC_60705, MLOC_10051,
MLOC_28080, MLOC_9845, MLOC_61395, MLOC_32593, MLOC_16700, MLOC_69163, MLOC_56757, MLOC_45867, MLOC_70020, MLOC_6998, MLOC_191, MLOC_14344, MLOC_11865, MLOC_44511, MLOC_20759, MLOC_71039, MLOC_30912, MLOC_69815, MLOC_38531, MLOC_73696, MLOC_15850, MLOC_37399, MLOC_66095, MLOC_69361, MLOC_20488,
MLOC_17452, MLOC_69299, MLOC_59400, MLOC_73524, MLOC_31422, MLOC_64296, MLOC_55776, MLOC_54768, MLOC_19118, MLOC_10138, MLOC_15455, MLOC_53854, MLOC_14259, MLOC_70910, MLOC_13850, MLOC_24957, MLOC_5095, MLOC_12769, MLOC_64709, MLOC_77604, MLOC_45001, MLOC_54497, MLOC_3117, MLOC_66651, MLOC_72696,
MLOC_16331, MLOC_68101, MLOC_37883, MLOC_50972, MLOC_52653, MLOC_58420, MLOC_63532, MLOC_1493, MLOC_13594, MLOC_71681, MLOC_22833, MLOC_36562, MLOC_16741, MLOC_18746, MLOC_62829, MLOC_67313, MLOC_11303, MLOC_1278, MLOC_3075, MLOC_7694, MLOC_4366, MLOC_15351, MLOC_58926, MLOC_1236, MLOC_56676,
MLOC_15114, MLOC_59587, MLOC_79868, MLOC_56299, MLOC_48019, MLOC_54576, MLOC_63441, MLOC_38418, MLOC_67221, MLOC_51052, MLOC_38210, MLOC_35914, MLOC_73803, MLOC_18570, MLOC_11920, MLOC_44680, MLOC_4512, MLOC_64732, MLOC_10362, MLOC_7420, MLOC_72854, MLOC_57408, MLOC_72431, MLOC_57821, MLOC_35087,
MLOC_49709, MLOC_19104, MLOC_24609, MLOC_32908, MLOC_20163, MLOC_3678, MLOC_7950, MLOC_78374, MLOC_66225, MLOC_26628, MLOC_74292, MLOC_54265, MLOC_77216, MLOC_55328, MLOC_69611, MLOC_30715, MLOC_7516, MLOC_62096, MLOC_73882, MLOC_44702, MLOC_81241, MLOC_11751, MLOC_44152, MLOC_61526, MLOC_15042,
MLOC_73709, MLOC_21415, MLOC_18343, MLOC_70986, MLOC_18469, MLOC_59134, MLOC_27003, MLOC_19788, MLOC_11729, MLOC_10171, MLOC_2298, MLOC_23712, MLOC_6016, MLOC_17988, MLOC_37800, MLOC_67504, MLOC_70904, MLOC_12288, MLOC_47931, MLOC_12627, MLOC_8394, MLOC_38012, MLOC_18323, MLOC_37355, MLOC_66686,
MLOC_71090, MLOC_75730, MLOC_68221, MLOC_71419, MLOC_73277, MLOC_6707, MLOC_34088, MLOC_57815, MLOC_17486, MLOC_74403, MLOC_44213, MLOC_16579, MLOC_56544, MLOC_66401, MLOC_53886, MLOC_70190, MLOC_80071, MLOC_80485, MLOC_38378, MLOC_21688, MLOC_79641, MLOC_4381, MLOC_6305, MLOC_34557, MLOC_14088,
MLOC_55397, MLOC_57069, MLOC_52962, MLOC_39819, MLOC_46045, MLOC_61000, MLOC_67407, MLOC_78402, MLOC_52244, MLOC_9834, MLOC_5183, MLOC_70579, MLOC_13350, MLOC_37267, MLOC_28895, MLOC_34679, MLOC_55890, MLOC_17825, MLOC_24775, MLOC_61358, MLOC_65463, MLOC_63819, MLOC_41452, MLOC_67770, MLOC_13654,
MLOC_69509, MLOC_15146, MLOC_81977, MLOC_59638, MLOC_4964, MLOC_54474, MLOC_18488, MLOC_34944, MLOC_3013, MLOC_38098, MLOC_78270, MLOC_67775, MLOC_38864, MLOC_74911, MLOC_70176, MLOC_11536, MLOC_28219, MLOC_64192, MLOC_10836, MLOC_12978, MLOC_6973, MLOC_4846, MLOC_77869, MLOC_10154, MLOC_13597,
MLOC_7196, MLOC_22171, MLOC_5434, MLOC_10854, MLOC_5075, MLOC_61831, MLOC_62873, MLOC_13839, MLOC_26394, MLOC_11246, MLOC_44072, MLOC_6731, MLOC_60765, MLOC_65308, MLOC_52511, MLOC_44341, MLOC_67514, MLOC_59510, MLOC_65140, MLOC_19187, MLOC_77519, MLOC_16173, MLOC_22700, MLOC_46162, MLOC_36788,
MLOC_5217, MLOC_12803, MLOC_19043, MLOC_13333, MLOC_34661, MLOC_54157, MLOC_75362, MLOC_58439, MLOC_81232, MLOC_61422, MLOC_22838, MLOC_17126, MLOC_20817, MLOC_56687, MLOC_17045, MLOC_17428, MLOC_50915, MLOC_54588, MLOC_20005, MLOC_32012, MLOC_25173, MLOC_14795, MLOC_19401, MLOC_64672, MLOC_64798,
MLOC_51841, MLOC_55468, MLOC_76586, MLOC_14136, MLOC_67039, MLOC_74184, MLOC_17415, MLOC_5029, MLOC_55066, MLOC_55338, MLOC_74648, MLOC_22287, MLOC_74069, MLOC_11221, MLOC_14324, MLOC_11351, MLOC_10026, MLOC_36388, MLOC_74048, MLOC_68710, MLOC_44237, MLOC_56784, MLOC_78491, MLOC_65109, MLOC_18991,
MLOC_36779, MLOC_12731, MLOC_11530, MLOC_51092, MLOC_34131, MLOC_53035, MLOC_63341, MLOC_62670, MLOC_37567, MLOC_66245, MLOC_38855, MLOC_70877, MLOC_72059, MLOC_68129, MLOC_62974, MLOC_81542

Regulon: MLOC_52115 targets
